Organism: Bradymonas sediminis FA350, genome GCF_003258315.1 (Other_Proteobacteria); 5 of 10 orthologous groups of one pathway present.

- AllB, Dihydroorotase (COG0044; EC 3.5.2.3): DN745_RS17090 (WP_111336751.1, 448 aa)
- Adk, Adenylate kinase (COG0563; EC 2.7.4.3): DN745_RS01110 (WP_111331360.1, 212 aa)
- PyrH, Uridylate kinase (COG0528; EC 2.7.4.22): DN745_RS07065 (WP_111333344.1, 246 aa)
- Ndk, Nucleoside diphosphate kinase (COG0105; EC 2.7.4.6): DN745_RS07395 (WP_275426338.1, 139 aa)
- PyrG, CTP synthase (UTP-ammonia lyase) (COG0504; EC 6.3.4.2): DN745_RS09005 (WP_111334127.1, 532 aa)
Not found in this genome: PyrB (COG0540), PyrC (COG0418), PyrD (COG0167), PyrE (COG0461), PyrF (COG0284)

Pathway or system: Pyrimidine biosynthesis.
